# Fatty acid elongation - Postia placenta
KEGG pathway ppl00062
Organism: Postia placenta (Eukaryotes > Fungi > Basidiomycetes > Agaricomycetes)
Derived from the reference map by orthology, which does not show that the pathway is active here.
Only part of this genome's gene assignments is listed here.
Class: Metabolism > Lipid metabolism

Reactions:
* (3S)-3-Hydroxyacyl-CoA <=> trans-2,3-Dehydroacyl-CoA. (3S)-3-Hydroxyacyl-CoA <=> trans-2,3-Dehydroacyl-CoA + H2O (R02685, EC 4.2.1.17). Catalysed by enoyl-CoA hydratase: POSPLDRAFT_88581.
* (S)-Hydroxyhexanoyl-CoA <=> trans-Hex-2-enoyl-CoA. (S)-Hydroxyhexanoyl-CoA <=> trans-Hex-2-enoyl-CoA + H2O (R04749, EC 4.2.1.17). Catalysed by enoyl-CoA hydratase: POSPLDRAFT_88581.
* (S)-3-Hydroxyoctanoyl-CoA <=> trans-Oct-2-enoyl-CoA. (S)-3-Hydroxyoctanoyl-CoA <=> trans-Oct-2-enoyl-CoA + H2O (R04746, EC 4.2.1.17). Catalysed by enoyl-CoA hydratase: POSPLDRAFT_88581.
* (S)-Hydroxydecanoyl-CoA <=> trans-Dec-2-enoyl-CoA. (S)-Hydroxydecanoyl-CoA <=> trans-Dec-2-enoyl-CoA + H2O (R04744, EC 4.2.1.17). Catalysed by enoyl-CoA hydratase: POSPLDRAFT_88581.
* (S)-3-Hydroxydodecanoyl-CoA <=> 2-trans-Dodecenoyl-CoA. (S)-3-Hydroxydodecanoyl-CoA <=> 2-trans-Dodecenoyl-CoA + H2O (R04170, EC 4.2.1.17). Catalysed by enoyl-CoA hydratase: POSPLDRAFT_88581.
* (S)-3-Hydroxytetradecanoyl-CoA <=> trans-Tetradec-2-enoyl-CoA. (S)-3-Hydroxytetradecanoyl-CoA <=> trans-Tetradec-2-enoyl-CoA + H2O (R04740, EC 4.2.1.17). Catalysed by enoyl-CoA hydratase: POSPLDRAFT_88581.
* (S)-3-Hydroxyhexadecanoyl-CoA <=> trans-Hexadec-2-enoyl-CoA. (S)-3-Hydroxyhexadecanoyl-CoA <=> trans-Hexadec-2-enoyl-CoA + H2O (R04738, EC 4.2.1.17). Catalysed by enoyl-CoA hydratase: POSPLDRAFT_88581.
* Very-long-chain 3-oxoacyl-CoA => Very-long-chain (3R)-3-hydroxyacyl-CoA. Very-long-chain (3R)-3-hydroxyacyl-CoA + NADP+ <=> Very-long-chain 3-oxoacyl-CoA + NADPH + H+ (R10826, EC 1.1.1.330). Catalysed by 17beta-estradiol 17-dehydrogenase / very-long-chain 3-oxoacyl-CoA reductase: POSPLDRAFT_104221, POSPLDRAFT_27471.
* Very-long-chain (3R)-3-hydroxyacyl-CoA => Very-long-chain trans-2,3-dehydroacyl-CoA. Very-long-chain (3R)-3-hydroxyacyl-CoA <=> Very-long-chain trans-2,3-dehydroacyl-CoA + H2O (R10827, EC 4.2.1.134). Catalysed by very-long-chain (3R)-3-hydroxyacyl-CoA dehydratase: POSPLDRAFT_104986.
